Glycerolipid metabolism - Roseitalea porphyridii
KEGG pathway rpod00561
Organism: Roseitalea porphyridii (Prokaryotes > Bacteria > Alphaproteobacteria > Roseitalea)
Derived from the reference map by orthology, which does not show that the pathway is active here.
Class: Metabolism > Lipid metabolism

[Reactions]
* 1-Acyl-sn-glycerol 3-phosphate => Phosphatidate. Phosphatidate + CoA <=> 1-Acyl-sn-glycerol 3-phosphate + Acyl-CoA (R02241, EC 2.3.1.51). Catalysed by 1-acyl-sn-glycerol-3-phosphate acyltransferase: E0E05_00605.
* UDP-glucose => UDP-6-sulfoquinovose. UDP-glucose + Sulfite <=> UDP-6-sulfoquinovose + H2O (R05775, EC 3.13.1.1). Catalysed by UDP-sulfoquinovose synthase: E0E05_16775.
* Glycerol => sn-Glycerol 3-phosphate. ATP + Glycerol <=> ADP + sn-Glycerol 3-phosphate (R00847, EC 2.7.1.30). Catalysed by glycerol kinase: glpK (E0E05_12235).
* Acyl phosphate + sn-Glycerol 3-phosphate => 1-Acyl-sn-glycerol 3-phosphate. Acyl phosphate + sn-Glycerol 3-phosphate <=> 1-Acyl-sn-glycerol 3-phosphate + Orthophosphate (R12241, EC 2.3.1.275). Catalysed by acyl phosphate:glycerol-3-phosphate acyltransferase: plsY (E0E05_07415).
* Digalactosyl-diacylglycerol => 1,2-Diacyl-3-beta-D-galactosyl-sn-glycerol. Digalactosyl-diacylglycerol + H2O <=> 1,2-Diacyl-3-beta-D-galactosyl-sn-glycerol + D-Galactose (R04470, EC 3.2.1.22). Catalysed by alpha-galactosidase: E0E05_03015.
* Glycerone => Glycerone phosphate. Phosphoenolpyruvate + Glycerone <=> Pyruvate + Glycerone phosphate (R01012, EC 2.7.1.121). Catalysed by phosphoenolpyruvate---glycerone phosphotransferase subunit DhaK: E0E05_15825; phosphoenolpyruvate---glycerone phosphotransferase subunit DhaL: E0E05_15820.
* D-Glyceraldehyde <=> D-Glycerate. D-Glyceraldehyde + NAD+ + H2O <=> D-Glycerate + NADH + H+ (R01752, EC 1.2.1.3). Catalysed by aldehyde dehydrogenase (NAD+): E0E05_03145, E0E05_02695, E0E05_06140.
* D-Glycerate => 2-Phospho-D-glycerate. D-Glycerate + ATP <=> 2-Phospho-D-glycerate + ADP (R08572, EC 2.7.1.165). Catalysed by glycerate 2-kinase: E0E05_12830.
* Acyl-[acyl-carrier protein] => Acyl phosphate. Acyl-[acyl-carrier protein] + Orthophosphate <=> Acyl phosphate + Acyl-carrier protein (R12240, EC 2.3.1.274). Catalysed by phosphate acyltransferase: plsX (E0E05_07010).
